# Reynolds Syndrome

Organism: Mus musculus
Source: Rat Genome Database disease ontology annotations
Evidence codes: ISO sequence orthology

Genes annotated directly (1):
- Lbr (lamin B receptor): ISO from OMIM; ISO from ClinVar PMID:18382993

Identifier: DOID:9003114
Synonyms: PRIMARY BILIARY CIRRHOSIS, SCLERODERMA, RAYNAUD DISEASE, AND TELANGIECTASIA
Parent terms: is a Raynaud disease; is a primary biliary cholangitis; is a telangiectasis; is a systemic scleroderma
